Path2Models BMID000000142256: Carbon fixation in photosynthetic organisms
Organism: Halovivax ruber (strain DSM 18193 / JCM 13892 / XH-70)
16 reactions and 17 genes.
The model assigns no subsystems; reactions are grouped by the KEGG pathway of their KEGG reaction, so a group may be only a fragment of its pathway. Arrows are two-way because the pipeline did not curate directions.

reaction | equation | compartment | EC | gene rule | PMID
MNXR2184_i: D-fructose-1,6-bisphosphate D-glyceraldehyde-3-phosphate-lyase (glycerone-phosphate-forming) | D-fructofuranose 1,6-bisphosphate(4-) <-> D-glyceraldehyde 3-phosphate + glycerone phosphate | intracellular | 4.1.2.13 | HALRU_RS03420 or HALRU_RS11185 | -
MNXR5115_i: D-glyceraldehyde-3-phosphate aldose-ketose-isomerase | glycerone phosphate <-> D-glyceraldehyde 3-phosphate | intracellular | 5.3.1.1 | tpiA | -
MNXR2549_i: D-glyceraldehyde-3-phosphate:NAD+ oxidoreductase (phosphorylating) | H(+) + NADH(2-) + 3-phosphonato-D-glyceroyl phosphate(4-) <-> D-glyceraldehyde 3-phosphate + NAD(+) + phosphate | intracellular | 1.2.1.12, 1.2.1.13, 1.2.1.59 | HALRU_RS02145 or gap | -
MNXR2550_i: D-glyceraldehyde-3-phosphate:NADP+ oxidoreductase (phosphorylating) | H(+) + 3-phosphonato-D-glyceroyl phosphate(4-) + NADPH <-> NADP(+) + D-glyceraldehyde 3-phosphate + phosphate | intracellular | 1.2.1.13, 1.2.1.59 | HALRU_RS02145 or gap | -
MNXR3471_i: (S)-Malate:NADP+ oxidoreductase(oxaloacetate-decarboxylating) | CO(2) + pyruvate + NADPH <-> NADP(+) + (S)-malate | intracellular | 1.1.1.38, 1.1.1.39, 1.1.1.40, 4.1.1.3 | HALRU_RS10560 | -
MNXR3464_i: (S)-malate:NAD+ oxidoreductase | H(+) + NADH(2-) + oxaloacetate <-> NAD(+) + (S)-malate | intracellular | 1.1.1.299, 1.1.1.37, 1.1.1.38 | mdh | -
MNXR3470_i: (S)-malate:NAD+ oxidoreductase (decarboxylating) | NAD(+) + (S)-malate <-> NADH(2-) + CO(2) + pyruvate | intracellular | 1.1.1.38, 1.1.1.39, 1.1.1.40, 4.1.1.3 | HALRU_RS10560 | -
MNXR4383_i: ATP:oxaloacetate carboxy-lyase (transphosphorylating;phosphoenolpyruvate-forming) | CO(2) + ADP + phosphoenolpyruvate <-> ATP + oxaloacetate | intracellular | 4.1.1.49 | HALRU_RS06790 | -
MNXR32641_i: L-Aspartate:2-oxoglutarate aminotransferase | oxaloacetate + L-glutamate <-> 2-oxoglutarate + L-aspartate(1-) | intracellular | 2.6.1.1 | HALRU_RS03905 or HALRU_RS08735 | -
MNXR32635_i: L-Alanine:2-oxoglutarate aminotransferase | pyruvate + L-glutamate <-> 2-oxoglutarate + L-alanine zwitterion | intracellular | 2.6.1.2 | HALRU_RS07215 or HALRU_RS03905 or HALRU_RS08735 | -
MNXR4381_i: phosphate:oxaloacetate carboxy-lyase (adding phosphate;phosphoenolpyruvate-forming) | H(+) + oxaloacetate + phosphate <-> CO(2) + H2O + phosphoenolpyruvate | intracellular | 4.1.1.31 | HALRU_RS06790 | -
MNXR3468_i: (S)-malate:NADP+ oxidoreductase | H(+) + oxaloacetate + NADPH <-> NADP(+) + (S)-malate | intracellular | 1.1.1.299, 1.1.1.82 | mdh | -
MNXR2186_i: Sedoheptulose 1,7-bisphosphate D-glyceraldehyde-3-phosphate-lyase | D-erythrose 4-phosphate(2-) + glycerone phosphate <-> sedoheptulose 1,7-bisphosphate(4-) | intracellular | 4.1.2.-, 4.1.2.13 | HALRU_RS03420 or HALRU_RS11185 | -
MNXR39683_i: D-Fructose-1,6-bisphosphate 1-phosphohydrolase | H2O + D-fructofuranose 1,6-bisphosphate(4-) <-> beta-D-fructofuranose 6-phosphate(2-) + phosphate | intracellular | 3.1.3.11 | HALRU_RS03425 or HALRU_RS03445 or HALRU_RS14375 | -
MNXR4189_i: ATP:3-phospho-D-glycerate 1-phosphotransferase | 3-phosphonato-D-glyceroyl phosphate(4-) + ADP <-> 3-phospho-D-glycerate + ATP | intracellular | 2.7.2.3 | HALRU_RS06400 or HALRU_RS07545 | -
MNXR55894_i: D-ribose-5-phosphate aldose-ketose-isomerase | D-ribulose 5-phosphate(2-) <-> D-ribose 5-phosphate | intracellular | 5.3.1.20, 5.3.1.6 | rpiA | -

Genes: HALRU_RS03420, HALRU_RS11185, tpiA, HALRU_RS03425, HALRU_RS03445, HALRU_RS14375, HALRU_RS06400, HALRU_RS07545, HALRU_RS06790, HALRU_RS02145, gap, mdh, rpiA, HALRU_RS03905, HALRU_RS08735, HALRU_RS10560, HALRU_RS07215